One subsystem of AGORA2 Erysipelatoclostridium ramosum ERR1203924, a genome-scale metabolic model of Erysipelatoclostridium ramosum ERR1203924, version 2.01: 3 reactions and 6 genes.

1. biotin-carboxyl-carrier-protein:carbon-dioxide ligase (ADP-forming)
   Holocarboxylase (biotin covalent bound to Lys residue of apoC) + ATP + Bicarbonate -> ADP + Carboxybiotin-carboxyl-carrier protein + proton + hydrogenphosphate  (cytosol)
   Genes: ERR1203924.contigs.RAST.CDS.726 and ERR1203924.contigs.RAST.CDS.727 and unknown gene and (ERR1203924.contigs.RAST.CDS.761 or ERR1203924.contigs.RAST.CDS.486)

2. dethiobiotin synthase, EC 6.3.3.3
   ATP + Carbon dioxide + 7,8-Diaminononanoate -> ADP + Dethiobiotin + 3 proton + hydrogenphosphate  (cytosol)
   Genes: ERR1203924.contigs.RAST.CDS.483

3. Biotin synthase, EC 2.8.1.6
   S-Adenosyl-L-methionine + Dethiobiotin + Sulfur -> Biotin + 5-Deoxyadenosine + proton + L-methionine  (cytosol)
   Genes: ERR1203924.contigs.RAST.CDS.484

Genes: ERR1203924.contigs.RAST.CDS.726, ERR1203924.contigs.RAST.CDS.727, ERR1203924.contigs.RAST.CDS.761, ERR1203924.contigs.RAST.CDS.486, ERR1203924.contigs.RAST.CDS.484, ERR1203924.contigs.RAST.CDS.483

Subsystem: Biotin metabolism